Pathway: Methane metabolism - Pantoea eucalypti
KEGG pathway pey00680
Organism: Pantoea eucalypti (Prokaryotes > Bacteria > Enterobacteria > Pantoea)
The steps and any description are KEGG's general ones. This genome's genes are matched to them by orthology.
Class: Metabolism > Energy metabolism

## Serine biosynthesis, glycerate-3P => serine (module M00020, complete in this genome)
1) 3-Phospho-D-glycerate => 3-Phosphonooxypyruvate. 3-Phospho-D-glycerate + NAD+ <=> 3-Phosphonooxypyruvate + NADH + H+ (R01513, EC 1.1.1.95). Catalysed by D-3-phosphoglycerate dehydrogenase / 2-oxoglutarate reductase: serA (EE896_03810), EE896_18885, EE896_20345.
2) 3-Phosphonooxypyruvate => O-Phospho-L-serine. O-Phospho-L-serine + 2-Oxoglutarate <=> 3-Phosphonooxypyruvate + L-Glutamate (R04173, EC 2.6.1.52). Catalysed by phosphoserine aminotransferase: serC (EE896_12920).
3) O-Phospho-L-serine => L-Serine. O-Phospho-L-serine + H2O <=> L-Serine + Orthophosphate (R00582, EC 3.1.3.3). Catalysed by phosphoserine phosphatase: EE896_16395.

## Formaldehyde assimilation, serine pathway (module M00346, partly present)
1) Glycine => L-Serine. 5,10-Methylenetetrahydrofolate + Glycine + H2O <=> Tetrahydrofolate + L-Serine (R00945, EC 2.1.2.1). Catalysed by glycine hydroxymethyltransferase: EE896_04975.
2) L-Serine => Hydroxypyruvate. Reaction R00588. No gene is listed for this step.
3) Hydroxypyruvate => D-Glycerate. D-Glycerate + NAD+ <=> Hydroxypyruvate + NADH + H+ (R01388, EC 1.1.1.29). Catalysed by glycerate dehydrogenase: EE896_20495.
4) D-Glycerate => 2-Phospho-D-glycerate. Reaction R08572. No gene is listed for this step.
5) 2-Phospho-D-glycerate <=> Phosphoenolpyruvate. 2-Phospho-D-glycerate <=> Phosphoenolpyruvate + H2O (R00658, EC 4.2.1.11). Catalysed by enolase 1/2/3: EE896_04220.
6) Phosphoenolpyruvate => Oxaloacetate. Orthophosphate + Oxaloacetate <=> H2O + Phosphoenolpyruvate + CO2 (R00345, EC 4.1.1.31). Catalysed by phosphoenolpyruvate carboxylase: EE896_00895.
7) Oxaloacetate => (S)-Malate. (S)-Malate + NAD+ <=> Oxaloacetate + NADH + H+ (R00342, EC 1.1.1.37). Catalysed by malate dehydrogenase: mdh (EE896_02520).
8) (S)-Malate => L-Malyl-CoA. Reaction R01256. No gene is listed for this step.
9) L-Malyl-CoA => Glyoxylate. Reaction R00473. No gene is listed for this step.
10) Glyoxylate => Glycine. Reaction R00588. No gene is listed for this step.

## Formaldehyde assimilation, xylulose monophosphate pathway (module M00344, partly present)
1) Formaldehyde => Glycerone. Reaction R01440. No gene is listed for this step.
2) Glycerone => Glycerone phosphate. Reaction R01011. No gene is listed for this step.
3) Glycerone phosphate <=> D-Fructose 1,6-bisphosphate. D-Fructose 1,6-bisphosphate <=> Glycerone phosphate + D-Glyceraldehyde 3-phosphate (R01068, EC 4.1.2.13). Catalysed by fructose-bisphosphate aldolase, class II: EE896_09880, fbaA (EE896_03780), EE896_16590.
4) D-Fructose 1,6-bisphosphate => D-Fructose 6-phosphate. D-Fructose 1,6-bisphosphate + H2O <=> D-Fructose 6-phosphate + Orthophosphate (R00762, EC 3.1.3.11). Catalysed by fructose-1,6-bisphosphatase II: glpX (EE896_00820); fructose-1,6-bisphosphatase I: EE896_02755.

## Further reactions
  Acetate <=> Acetyl phosphate. ATP + Acetate <=> ADP + Acetyl phosphate (R00315, EC 2.7.2.1). Catalysed by acetate kinase: EE896_06140.
  Acetyl phosphate <=> Acetyl-CoA. Acetyl-CoA + Orthophosphate <=> CoA + Acetyl phosphate (R00230, EC 2.3.1.8). Catalysed by phosphate acetyltransferase: EE896_06135.
  Acetate <=> Acetyl-CoA. ATP + Acetate + CoA <=> AMP + Diphosphate + Acetyl-CoA (R00235, EC 6.2.1.1). Catalysed by acetyl-CoA synthetase: acs (EE896_17595).
  (2R)-3-Sulfolactate => 3-Sulfopyruvate. (2R)-3-Sulfolactate + NAD+ <=> 3-Sulfopyruvate + NADH + H+ (R07136, EC 1.1.1.37). Catalysed by malate dehydrogenase: mdh.
  D-Fructose 6-phosphate => D-Fructose 1,6-bisphosphate. ATP + D-Fructose 6-phosphate <=> ADP + D-Fructose 1,6-bisphosphate (R00756, EC 2.7.1.11). Catalysed by 6-phosphofructokinase 1: pfkA (EE896_00780), EE896_09895.
  L-Serine => 5,10-Methylenetetrahydromethanopterin. L-Serine + 5,6,7,8-Tetrahydromethanopterin <=> 5,10-Methylenetetrahydromethanopterin + Glycine + H2O (R09099, EC 2.1.2.1). Catalysed by glycine hydroxymethyltransferase: EE896_04975.
  2-Phospho-D-glycerate <=> 3-Phospho-D-glycerate (R01518, EC 5.4.2.11). Catalysed by 2,3-bisphosphoglycerate-dependent phosphoglycerate mutase: gpmA (EE896_13660); 2,3-bisphosphoglycerate-dependent phosphoglycerate mutase: gpmB (EE896_16290).
  Formate => CO2. Formate + NAD+ <=> H+ + CO2 + NADH (R00519, EC 1.17.1.9). Catalysed by formate dehydrogenase major subunit: EE896_20840.
  Pyruvate => Phosphoenolpyruvate. ATP + Pyruvate + H2O <=> AMP + Phosphoenolpyruvate + Orthophosphate (R00199, EC 2.7.9.2). Catalysed by pyruvate, water dikinase: ppsA (EE896_10610).
  Formaldehyde => Formate. Formaldehyde + NAD+ + H2O <=> Formate + NADH + H+ (R00604, EC 1.2.1.46). Catalysed by glutathione-independent formaldehyde dehydrogenase: EE896_19835.
  S-(Hydroxymethyl)glutathione => S-Formylglutathione. S-(Hydroxymethyl)glutathione + NAD+ <=> S-Formylglutathione + NADH + H+ (R06983, EC 1.1.1.284). Catalysed by S-(hydroxymethyl)glutathione dehydrogenase / alcohol dehydrogenase: EE896_06520.
  S-Formylglutathione => Formate. S-Formylglutathione + H2O <=> Formate + Glutathione (R00527, EC 3.1.2.12). Catalysed by S-formylglutathione hydrolase: fghA (EE896_06515).

## Modules complete in this genome
  Serine biosynthesis, glycerate-3P => serine (M00020)
